Organism: Mus musculus (translated from human by orthology)

Regulation collected from pathway and interaction resources:
- Ar (Androgen receptor) regulates transcription of [this gene product] [HTRIdb; PMID 20610535]

Target: 1110065P20Rik
Identifier: V9GXF1